NAD(+) biosynthesis in Paracoccus salipaludis

Class: Cofactor biosynthesis. Proteins placed by automatic annotation (unreviewed entries).

Sub-pathway: nicotinate D-ribonucleotide from nicotinate
Step 1 of 1: nicotinate phosphoribosyltransferase (EC 6.3.4.21). Genes: pncB (CK240_08250, A0A2A2GL31)
  5-phospho-alpha-D-ribose 1-diphosphate + nicotinate + ATP + H2O = nicotinate beta-D-ribonucleotide + ADP + phosphate + diphosphate [RHEA:36163]

Sub-pathway: deamido-NAD(+) from nicotinate D-ribonucleotide
Step 1 of 1: nicotinate-nucleotide adenylyltransferase (EC 2.7.7.18). Genes: nadD (CK240_02375, A0A2A2GNB6)
  nicotinate beta-D-ribonucleotide + ATP + H(+) = deamido-NAD(+) + diphosphate [RHEA:22860]

Sub-pathway: NAD(+) from deamido-NAD(+) (L-Gln route)
Step 1 of 1: NAD(+) synthase (glutamine-hydrolyzing) (EC 6.3.5.1). Genes: nadE (CK240_08235, A0A2A2GKN1)
  deamido-NAD(+) + L-glutamine + ATP + H2O = L-glutamate + AMP + diphosphate + NAD(+) + H(+) [RHEA:24384]

Sub-pathway: quinolinate from L-kynurenine
Step 2 of 3: kynureninase (EC 3.7.1.3). Genes: kynU (CK240_07260, A0A2A2GJR3)
  3-hydroxy-L-kynurenine + H2O = 3-hydroxyanthranilate + L-alanine + H(+) [RHEA:25143]
  L-kynurenine + H2O = anthranilate + L-alanine + H(+) [RHEA:16813]
